A KEGG organism pathway
Organism: Clostridium hylemonae (Prokaryotes > Bacteria > Clostridia > Lachnoclostridium)
The steps and any description are KEGG's general ones. This genome's genes are matched to them by orthology.

Reactions
* (S)-3-Hydroxy-3-methylglutaryl-CoA => Acetoacetate + Acetyl-CoA. (S)-3-Hydroxy-3-methylglutaryl-CoA <=> Acetyl-CoA + Acetoacetate (R01360, EC 4.1.3.4). Catalysed by hydroxymethylglutaryl-CoA lyase: CE91St63_12780.
* Pyruvate => Acetyl-CoA. Acetyl-CoA + Formate <=> CoA + Pyruvate (R00212, EC 2.3.1.54). Catalysed by formate C-acetyltransferase: pflB (CE91St63_02620), plfB (CE91St63_22320).
* Pyruvate => (S)-2-Acetolactate. (S)-2-Acetolactate + CO2 <=> 2 Pyruvate (R00226, EC 2.2.1.6). Catalysed by acetolactate synthase I/II/III large subunit: ilvB (CE91St63_14510), CE91St63_21770; acetolactate synthase I/III small subunit: ilvH (CE91St63_15500), CE91St63_21760.
* Pyruvate => Acetyl-CoA. 2 Reduced ferredoxin + Acetyl-CoA + CO2 + 2 H+ <=> 2 Oxidized ferredoxin + Pyruvate + CoA (R01196, EC 1.2.7.1). Catalysed by pyruvate-ferredoxin/flavodoxin oxidoreductase: nifJ2 (CE91St63_07070).
* Butanal => Butanoyl-CoA. Butanal + CoA + NAD+ <=> Butanoyl-CoA + NADH + H+ (R01172, EC 1.2.1.10). Catalysed by acetaldehyde dehydrogenase / alcohol dehydrogenase: adhE1 (CE91St63_05360).
* 4-Hydroxybutanoic acid <=> Succinate semialdehyde. 4-Hydroxybutanoic acid + NAD+ <=> Succinate semialdehyde + NADH + H+ (R01644, EC 1.1.1.61). Catalysed by 4-hydroxybutyrate dehydrogenase: CE91St63_09000.
* Glutaconyl-1-CoA => Crotonoyl-CoA. Glutaconyl-1-CoA <=> Crotonoyl-CoA + CO2 (R03028, EC 1.3.8.6, 7.2.4.5). Catalysed by carboxybiotin decarboxylase: CE91St63_18800; glutaconyl-CoA/methylmalonyl-CoA decarboxylase subunit gamma: CE91St63_18810.

Compounds on the reference map, across all species
Pyruvate; Acetyl-CoA; L-Glutamate; 2-Oxoglutarate; Succinate; Succinyl-CoA; Fumarate; Methanol; Butanoyl-CoA; Acetoacetate; Acetone; Succinate semialdehyde; Butanoic acid; Acetoacetyl-CoA; 4-Aminobutanoate; (S)-3-Hydroxy-3-methylglutaryl-CoA; (R)-Malate; Diacetyl; (R)-Acetoin; Crotonoyl-CoA; 4-Hydroxybutanoic acid; (R)-3-Hydroxybutanoate; (S)-3-Hydroxybutanoyl-CoA; Maleic acid; Butanal; (S)-Acetoin; Propan-2-ol; Vinylacetyl-CoA; Glutaconyl-1-CoA; Butanoylphosphate; 2-Hydroxyglutarate; (R,R)-Butane-2,3-diol; (S,S)-Butane-2,3-diol; 2-Hydroxyglutaryl-CoA; (R)-3-Hydroxybutanoyl-CoA; (R)-3-((R)-3-Hydroxybutanoyloxy)butanoate; (S)-2-Acetolactate; 1-Butanol; Poly-beta-hydroxybutyrate; 3-Butynoate; 3-Butyn-1-al; 3-Butyn-1-ol; 4-Hydroxybutyryl-CoA; Methyl acetate; meso-2,3-Butanediol; Propane; Butane

The pathway described above: Butanoate metabolism - Clostridium hylemonae
KEGG pathway chyl00650
Class: Metabolism > Carbohydrate metabolism

Related pathways
* Glycolysis / Gluconeogenesis; Citrate cycle (TCA cycle); Alanine, aspartate and glutamate metabolism; Arginine and proline metabolism; Pyruvate metabolism; Vitamin B6 metabolism
